# Cellular respiration > oxidative phosphorylation > NADH dehydrogenase complex > module N (electron input)

Organism: Solanum tuberosum
Source: MapMan bin assignment (PLAZA 5.0)

Cellular respiration > oxidative phosphorylation > NADH dehydrogenase complex > module N (electron input) > component NQO1 (1):
LOC102578812

Cellular respiration > oxidative phosphorylation > NADH dehydrogenase complex > module N (electron input) > component NQO2 (1):
- LOC102606431 (NADH dehydrogenase [ubiquinone] flavoprotein 2, mitochondrial)

Cellular respiration > oxidative phosphorylation > NADH dehydrogenase complex > module N (electron input) > component NQO3 (1):
LOC102594243

Identifier: 2.4.1.1
Parent bin: Cellular respiration > oxidative phosphorylation > NADH dehydrogenase complex
Child terms with annotated genes: Cellular respiration > oxidative phosphorylation > NADH dehydrogenase complex > module N (electron input) > component NQO1 (1); Cellular respiration > oxidative phosphorylation > NADH dehydrogenase complex > module N (electron input) > component NQO2 (1); Cellular respiration > oxidative phosphorylation > NADH dehydrogenase complex > module N (electron input) > component NQO3 (1)
